Pathway: Lysine biosynthesis - Neorhizobium petrolearium
KEGG pathway npm00300
Organism: Neorhizobium petrolearium (Prokaryotes > Bacteria > Alphaproteobacteria > Neorhizobium)
Genes are placed on KEGG's reference pathway by orthology. The organism may not use every step.
Class: Metabolism > Amino acid metabolism

## Lysine biosynthesis, succinyl-DAP pathway, aspartate => lysine (module M00016, complete in this genome)
1. L-Aspartate => 4-Phospho-L-aspartate. ATP + L-Aspartate <=> ADP + 4-Phospho-L-aspartate (R00480, EC 2.7.2.4). Catalysed by aspartate kinase: QEO92_20355.
2. 4-Phospho-L-aspartate => L-Aspartate 4-semialdehyde. L-Aspartate 4-semialdehyde + Orthophosphate + NADP+ <=> 4-Phospho-L-aspartate + NADPH + H+ (R02291, EC 1.2.1.11). Catalysed by aspartate-semialdehyde dehydrogenase: QEO92_23450.
3. L-Aspartate 4-semialdehyde => (2S,4S)-4-Hydroxy-2,3,4,5-tetrahydrodipicolinate. L-Aspartate 4-semialdehyde + Pyruvate <=> (2S,4S)-4-Hydroxy-2,3,4,5-tetrahydrodipicolinate + H2O (R10147, EC 4.3.3.7). Catalysed by 4-hydroxy-tetrahydrodipicolinate synthase: QEO92_00505, dapA (QEO92_04515), QEO92_11880, QEO92_18655, QEO92_24875, QEO92_27540, QEO92_28375, QEO92_30060.
4. (2S,4S)-4-Hydroxy-2,3,4,5-tetrahydrodipicolinate => 2,3,4,5-Tetrahydrodipicolinate. 2,3,4,5-Tetrahydrodipicolinate + NAD+ + H2O <=> (2S,4S)-4-Hydroxy-2,3,4,5-tetrahydrodipicolinate + NADH + H+ (R04198, EC 1.17.1.8). Catalysed by 4-hydroxy-tetrahydrodipicolinate reductase: dapB (QEO92_25845). Alternatively: 2,3,4,5-Tetrahydrodipicolinate + NADP+ + H2O <=> (2S,4S)-4-Hydroxy-2,3,4,5-tetrahydrodipicolinate + NADPH + H+ (R04199, EC 1.17.1.8). Catalysed by 4-hydroxy-tetrahydrodipicolinate reductase: dapB.
5. 2,3,4,5-Tetrahydrodipicolinate => N-Succinyl-2-L-amino-6-oxoheptanedioate. Succinyl-CoA + 2,3,4,5-Tetrahydrodipicolinate + H2O <=> CoA + N-Succinyl-2-L-amino-6-oxoheptanedioate (R04365, EC 2.3.1.117). Catalysed by 2,3,4,5-tetrahydropyridine-2,6-dicarboxylate N-succinyltransferase: dapD (QEO92_00305).
6. N-Succinyl-2-L-amino-6-oxoheptanedioate <=> N-Succinyl-LL-2,6-diaminoheptanedioate. N-Succinyl-LL-2,6-diaminoheptanedioate + 2-Oxoglutarate <=> N-Succinyl-2-L-amino-6-oxoheptanedioate + L-Glutamate (R04475, EC 2.6.1.17). Catalysed by acetylornithine/N-succinyldiaminopimelate aminotransferase: QEO92_00560.
7. N-Succinyl-LL-2,6-diaminoheptanedioate => LL-2,6-Diaminoheptanedioate. N-Succinyl-LL-2,6-diaminoheptanedioate + H2O <=> Succinate + LL-2,6-Diaminoheptanedioate (R02734, EC 3.5.1.18). Catalysed by succinyl-diaminopimelate desuccinylase: dapE (QEO92_00300), QEO92_15485.
8. LL-2,6-Diaminoheptanedioate <=> meso-2,6-Diaminoheptanedioate (R02735, EC 5.1.1.7). Catalysed by diaminopimelate epimerase: dapF (QEO92_21675).
9. meso-2,6-Diaminoheptanedioate => L-Lysine. meso-2,6-Diaminoheptanedioate <=> L-Lysine + CO2 (R00451, EC 4.1.1.20). Catalysed by diaminopimelate decarboxylase: lysA (QEO92_20630).

## Further reactions
  meso-2,6-Diaminoheptanedioate => UDP-N-acetylmuramoyl-L-alanyl-gamma-D-glutamyl-meso-2,6-diaminopimelate. ATP + UDP-N-acetylmuramoyl-L-alanyl-D-glutamate + meso-2,6-Diaminoheptanedioate <=> ADP + Orthophosphate + UDP-N-acetylmuramoyl-L-alanyl-gamma-D-glutamyl-meso-2,6-diaminopimelate (R02788, EC 6.3.2.13). Catalysed by UDP-N-acetylmuramoyl-L-alanyl-D-glutamate--2,6-diaminopimelate ligase: QEO92_11255.
  UDP-N-acetylmuramoyl-L-alanyl-gamma-D-glutamyl-meso-2,6-diaminopimelate => UDP-N-acetylmuramoyl-L-alanyl-D-glutamyl-6-carboxy-L-lysyl-D-alanyl-D-alanine. ATP + UDP-N-acetylmuramoyl-L-alanyl-gamma-D-glutamyl-meso-2,6-diaminopimelate + D-Alanyl-D-alanine <=> ADP + Orthophosphate + UDP-N-acetylmuramoyl-L-alanyl-D-glutamyl-6-carboxy-L-lysyl-D-alanyl-D-alanine (R04617, EC 6.3.2.10). Catalysed by UDP-N-acetylmuramoyl-tripeptide--D-alanyl-D-alanine ligase: QEO92_11250.
  L-Homoserine <=> L-Aspartate 4-semialdehyde. L-Homoserine + NAD+ <=> L-Aspartate 4-semialdehyde + NADH + H+ (R01773, EC 1.1.1.3). Catalysed by homoserine dehydrogenase: QEO92_08460.
  L-Homoserine <=> L-Aspartate 4-semialdehyde. L-Homoserine + NADP+ <=> L-Aspartate 4-semialdehyde + NADPH + H+ (R01775, EC 1.1.1.3). Catalysed by homoserine dehydrogenase: QEO92_08460.

## Compounds on the reference map, across all species
Acetyl-CoA; 2-Oxoglutarate; L-Lysine; L-Aspartate; L-Homoserine; 2-Oxoadipate; L-Aspartate 4-semialdehyde; N6-(L-1,3-Dicarboxypropyl)-L-lysine; LL-2,6-Diaminoheptanedioate; meso-2,6-Diaminoheptanedioate; L-2-Aminoadipate; (R)-2-Hydroxybutane-1,2,4-tricarboxylate; 4-Phospho-L-aspartate; L-2-Amino-6-oxoheptanedioate; 2,3,4,5-Tetrahydrodipicolinate; (Z)-But-1-ene-1,2,4-tricarboxylate; L-2-Aminoadipate 6-semialdehyde; N6-Acetyl-LL-2,6-diaminoheptanedioate; N-Succinyl-LL-2,6-diaminoheptanedioate; N-Succinyl-2-L-amino-6-oxoheptanedioate; UDP-N-acetylmuramoyl-L-alanyl-gamma-D-glutamyl-meso-2,6-diaminopimelate; UDP-N-acetylmuramoyl-L-alanyl-D-glutamyl-6-carboxy-L-lysyl-D-alanyl-D-alanine; alpha-Aminoadipoyl-S-acyl enzyme; N-Acetyl-L-2-amino-6-oxopimelate; L-2-Aminoadipate adenylate; Homoisocitrate; L-Pyrrolysine; LysW-gamma-L-alpha-aminoadipate; LysW-gamma-L-alpha-aminoadipyl 6-phosphate; LysW-gamma-L-alpha-aminoadipate 6-semialdehyde; LysW-gamma-L-lysine; (2S,4S)-4-Hydroxy-2,3,4,5-tetrahydrodipicolinate; (2R,3R)-3-Methylornithine; (2R,3R)-3-Methylornithinyl-N6-lysine; (2R,3R)-3-Methylglutamyl-5-semialdehyde-N6-lysine

## Modules complete in this genome
  Lysine biosynthesis, succinyl-DAP pathway, aspartate => lysine (M00016)

## Related pathways
  Glycolysis / Gluconeogenesis; Citrate cycle (TCA cycle); Alanine, aspartate and glutamate metabolism; Glycine, serine and threonine metabolism; Lysine degradation; Peptidoglycan biosynthesis; Pyruvate metabolism
